Organism: Amborella trichopoda
Source: AmborellaCyc enzyme list, placed on PMN pathways by enzyme name (computationally predicted pathway/genome database)

Reactions in order:
1. an oxidized thioredoxin + NADPH + H+ => a reduced thioredoxin + NADP+ (EC 1.8.1.9)
   enzyme: thioredoxin reductase, encoded by V1.0_SCAFFOLD00001.231, V1.0_SCAFFOLD00016.174, V1.0_SCAFFOLD00022.129, V1.0_SCAFFOLD00130.19, V1.0_SCAFFOLD00019.383, V1.0_SCAFFOLD00107.3, V1.0_SCAFFOLD00096.6, V1.0_SCAFFOLD00057.186, V1.0_SCAFFOLD00057.189, V1.0_SCAFFOLD00057.190, V1.0_SCAFFOLD00021.175, V1.0_SCAFFOLD00039.76
   follows step 2
2. a reduced thioredoxin + an oxidized electron carrier => an oxidized thioredoxin + a reduced two electron carrier
   no enzyme is linked to this step in the database

Genes (12): V1.0_SCAFFOLD00001.231, V1.0_SCAFFOLD00016.174, V1.0_SCAFFOLD00022.129, V1.0_SCAFFOLD00130.19, V1.0_SCAFFOLD00019.383, V1.0_SCAFFOLD00107.3, V1.0_SCAFFOLD00096.6, V1.0_SCAFFOLD00057.186, V1.0_SCAFFOLD00057.189, V1.0_SCAFFOLD00057.190, V1.0_SCAFFOLD00021.175, V1.0_SCAFFOLD00039.76

Pathway name: thioredoxin pathway

Identifier: THIOREDOX-PWY
Pathway class: Reductant Biosynthesis
Evidence in the reference record: experimental

Summary (from the reference record of this pathway):
General background: Thioredoxins are ubiquitous small proteins, i.e. thiol:disulfide oxidoreductases, which contain a reactive disulfide bridge. Therefore reduced thioredoxins have the ability to regulate a vast number of physiological functions by reducing disulfide bridges on target proteins. The so oxidized thiredoxins are then reduced back by thioredoxin reductases; the cyclic process referred to as thioredoxin system [PMID 15012197]. Thioredoxins are found in different cellular components such as cytosol (TRXh), mitochondria and chloroplasts (TRXm, f, x and y). Those thioredoxins are reduced by different electron donor systems; the chloroplastic thioredoxins using ferredoxin and the cytosolic/mitochondrial thioredoxins NADPH as electron source [PMID 15642341]. About the pathway: Two genes (NTRA, NTRB) encoding cytosolic and mitochondrial isoforms of thioredoxin disulfide reductase have been identified and partially characterized in Arabidopsis thaliana [PMID 8308900]. Using knock-out mutants of Arabidopsis the two genes have been shown to both express two splice variants each, encoding for cytosolic and mitochondrial isoforms. The results indicate that NTRA codes mainly for the cytosolic isoform and NTRB represents the major mitochondrial form [PMID 8308900] [PMID 15642341]. Recently a third isoform NTRC has been identified in rice which counterpart in Arabidopsis thaliana appears to be involved in plant protection against oxidative stress [PMID 15292215].
